Organism: Roseimaritima ulvae UC8, genome GCF_008065135.1 (Planctomycetota); 6 of 9 orthologous groups of one pathway present.

- UbiA, 4-hydroxybenzoate polyprenyltransferase (COG0382; EC 2.5.1.39): UC8_RS09385 (WP_068139543.1, 311 aa), UC8_RS26935 (WP_162275848.1, 320 aa)
  an all-trans-polyprenyl diphosphate + 4-hydroxybenzoate = a 4-hydroxy-3-(all-trans-polyprenyl)benzoate + diphosphate
- UbiD, 3-polyprenyl-4-hydroxybenzoate decarboxylase catalytic subunit (COG0043; EC 4.1.1.98): UC8_RS08850 (WP_068134213.1, 618 aa)
  a 4-hydroxy-3-(all-trans-polyprenyl)benzoate + H(+) = a 2-(all-trans-polyprenyl)phenol + CO2
- UbiX, 3-polyprenyl-4-hydroxybenzoate decarboxylase partner subunit (COG0163; EC 2.5.1.129): UC8_RS09390 (WP_068139546.1, 218 aa)
  dimethylallyl phosphate + FMNH2 = prenylated FMNH2 + phosphate
- UbiH, 2-polyprenyl-6-methoxyphenol hydroxylase (COG0654; EC 1.14.13.240): UC8_RS23655 (WP_068131293.1, 388 aa)
  a 2-(all-trans-polyprenyl)phenol + NADPH + O2 + H(+) = a 3-(all-trans-polyprenyl)benzene-1,2-diol + NADP(+) + H2O
- AarF, Probable protein kinase of UbiI (COG0661): UC8_RS21610 (WP_068131627.1, 562 aa)
- UbiG, 2-polyprenyl-6-hydroxyphenol methylase (COG2227; EC 2.1.1.222): UC8_RS03015 (WP_068142745.1, 242 aa), UC8_RS04250 (WP_148080099.1, 280 aa), UC8_RS17810 (WP_068135204.1, 263 aa), UC8_RS19385 (WP_084427546.1, 221 aa), UC8_RS20055 (WP_068141502.1, 223 aa), UC8_RS21810 (WP_238388567.1, 246 aa), UC8_RS22400 (WP_084425952.1, 231 aa), UC8_RS25135 (WP_068140982.1, 360 aa)
  a 3-(all-trans-polyprenyl)benzene-1,2-diol + S-adenosyl-L-methionine = a 2-methoxy-6-(all-trans-polyprenyl)phenol + S-adenosyl-L-homocysteine + H(+)
Not found in this genome: UbiC (COG3161), COQ7 (COG2941), COQ4 (COG5031)

Pathway or system: Ubiquinone biosynthesis.
